Organism: Marchantia polymorpha
Source: MapMan bin assignment (MapMan store resource 538)

Genes assigned to this bin (4):
mapoly0073s0025, mapoly1895s0001, mapoly0106s0025, mapoly0106s0022

MapMan bin: Lipid metabolism > glycerolipid metabolism > glycerolipid degradation > phospholipase activities > phospholipase A2 activities > phospholipase A2 (pPLA2-II)
Identifier: 5.2.10.2.2.3
Parent bin: Lipid metabolism > glycerolipid metabolism > glycerolipid degradation > phospholipase activities > phospholipase A2 activities
